Organism: Rosenbergiella nectarea. Proteins placed by automatic annotation (unreviewed entries).

Sub-pathway: CMP-3-deoxy-D-manno-octulosonate from 3-deoxy-D-manno-octulosonate and CTP
Step 1 of 1: 3-deoxy-manno-octulosonate cytidylyltransferase (EC 2.7.7.38). Genes: kdsB (SAMN05216522_104178, A0A1H9HDC5)
  3-deoxy-alpha-D-manno-oct-2-ulosonate + CTP = CMP-3-deoxy-beta-D-manno-octulosonate + diphosphate [RHEA:23448]

Pathway: CMP-3-deoxy-D-manno-octulosonate biosynthesis (nucleotide-sugar biosynthesis) in Rosenbergiella nectarea.
